One subsystem of EMBL GEMs Desulfovibrio alaskensis G20, a genome-scale metabolic model of Desulfovibrio alaskensis G20: 16 reactions and 11 genes.
The model file names no subsystems; reactions are grouped by the subsystem or pathway that their identifiers have in BiGG, VMH, KEGG or MetaCyc, so a group may be only a fragment of its pathway.

1. Murein D,D-endopeptidase (murein4px4px4p) (periplasm)
   H2O + Three disacharide linked murein units (tetrapeptide crosslinked tetrapeptide (A2pm->D-ala) & tetrapeptide corsslinked tetrapeptide (A2pm->D-ala)) (middle of chain) → Three disacharide linked murein units (tetrapeptide crosslinked tetrapeptide (A2pm->D-ala), one uncrosslinked tetrapaptide) (middle of chain)  (periplasm)

2. Murein lytic transglycosylase (murein4px4p4p) (periplasm)
   Three disacharide linked murein units (tetrapeptide crosslinked tetrapeptide (A2pm->D-ala), one uncrosslinked tetrapaptide) (middle of chain) → N-Acetyl-D-glucosamine(anhydrous)N-Acetylmuramyl-tetrapeptide + Two disacharide linked murein units, tetrapeptide corsslinked tetrapeptide (A2pm->D-ala) (middle of chain)  (periplasm)
   Genes: WP_011366336.1 or WP_011367713.1 or WP_011368554.1 or WP_011368825.1 or WP_011369255.1

3. N-Acetyl-D-glucosamine(anhydrous)N-Acetylmuramyl-tetrapeptide amidase (periplasm)
   N-Acetyl-D-glucosamine(anhydrous)N-Acetylmuramyl-tetrapeptide + H2O → L-alanine-D-glutamate-meso-2,6-diaminoheptanedioate-D-alanine + N-Acetyl-D-glucosamine(anhydrous)N-Acetylmuramic acid  (periplasm)
   Genes: WP_011367345.1

4. Tetrapeptide L,D-carboxypeptidase (periplasm)
   L-alanine-D-glutamate-meso-2,6-diaminoheptanedioate-D-alanine + H2O → L-alanine-D-glutamate-meso-2,6-diaminoheptanedioate + D-Alanine  (periplasm)

5. Tripeptide (LalaDgluMdap) transport via ABC system (periplasm)
   ATP [cytosol] + H2O [cytosol] + L-alanine-D-glutamate-meso-2,6-diaminoheptanedioate [periplasm] → L-alanine-D-glutamate-meso-2,6-diaminoheptanedioate [cytosol] + ADP [cytosol] + H+ [cytosol] + Phosphate [cytosol]

6. L-alanyl-gamma-D-glutamyl-meso-diaminopimelate hydrolase
   L-alanine-D-glutamate-meso-2,6-diaminoheptanedioate + H2O → Meso-2,6-Diaminoheptanedioate + L-alanine-D-glutamate  (cytosol)

7. L-alanyl-gamma-glutamate epimerase, EC 5.1.1.20
   L-alanine-D-glutamate ⇌ L-alanine-L-glutamate  (cytosol)
   Genes: WP_081428079.1

8. L-alanyl-gamma-L-glutamate peptidase, EC 3.4.13.18
   L-alanine-L-glutamate + H2O → L-Alanine + L-Glutamate  (cytosol)

9. N-Acetyl-D-glucosamine(anhydrous)N-Acetylmuramyl-tetrapeptide L,D-carboxypeptidase (periplasmic)
   N-Acetyl-D-glucosamine(anhydrous)N-Acetylmuramyl-tetrapeptide + H2O → D-Alanine + N-Acetyl-D-glucosamine(anhydrous)N-Acetylmuramyl-tripeptide  (periplasm)

10. N-Acetyl-D-glucosamine(anhydrous)N-Acetylmuramyl-tripeptide amidase (periplasm)
   N-Acetyl-D-glucosamine(anhydrous)N-Acetylmuramyl-tripeptide + H2O → L-alanine-D-glutamate-meso-2,6-diaminoheptanedioate + N-Acetyl-D-glucosamine(anhydrous)N-Acetylmuramic acid  (periplasm)
   Genes: WP_011367345.1

11. Murein D,D-endopeptidase (murein4px4p) (periplasm)
   H2O + Two disacharide linked murein units, tetrapeptide corsslinked tetrapeptide (A2pm->D-ala) (middle of chain) → Two linked disacharide tetrapeptide murein units (uncrosslinked, middle of chain)  (periplasm)

12. Murein lytic transglycosylase (murein4p4p) (periplasm)
   Two linked disacharide tetrapeptide murein units (uncrosslinked, middle of chain) → 2 N-Acetyl-D-glucosamine(anhydrous)N-Acetylmuramyl-tetrapeptide  (periplasm)
   Genes: WP_011366336.1 or WP_011367713.1 or WP_011368554.1 or WP_011368825.1 or WP_011369255.1

13. Murein L,D-endopeptidase (murein3px3p) (periplasm)
   H2O + Two disacharide linked murein units, tripeptide crosslinked tripeptide (A2pm->A2pm) (middle of chain) → Two linked disacharide tripeptide murein units (uncrosslinked, middle of chain)  (periplasm)
   Genes: WP_011366630.1 or WP_011368022.1 or WP_011368902.1 or WP_041277213.1

14. Murein lytic transglycosylase (murein3p3p) (periplasm)
   Two linked disacharide tripeptide murein units (uncrosslinked, middle of chain) → 2 N-Acetyl-D-glucosamine(anhydrous)N-Acetylmuramyl-tripeptide  (periplasm)
   Genes: WP_011366336.1 or WP_011367713.1 or WP_011368554.1 or WP_011368825.1 or WP_011369255.1

15. Murein L,D-endopeptidase (murein5px3p) (periplasm)
   H2O + Two disacharide linked murein units, pentapeptide corsslinked tripeptide (A2pm->A2pm) (middle of chain) → Two linked disacharide pentapeptide and tripeptide murein units (uncrosslinked, middle of chain)  (periplasm)
   Genes: WP_011366630.1 or WP_011368022.1 or WP_011368902.1 or WP_041277213.1

16. Murein lytic transglycosylase (murein4p3p) (periplasm)
   Two linked disacharide tetrapeptide and tripeptide murein units (uncrosslinked, middle of chain) → N-Acetyl-D-glucosamine(anhydrous)N-Acetylmuramyl-tripeptide + N-Acetyl-D-glucosamine(anhydrous)N-Acetylmuramyl-tetrapeptide  (periplasm)
   Genes: WP_011366336.1 or WP_011367713.1 or WP_011368554.1 or WP_011368825.1 or WP_011369255.1

Subsystem: Murein Recycling